L-serine biosynthesis in Herminiimonas fonticola

Class: Amino-acid biosynthesis. Proteins placed by automatic annotation (unreviewed entries).

Sub-pathway: L-serine from 3-phospho-D-glycerate
Step 2 of 3: phosphoserine transaminase (EC 2.6.1.52). Genes: serC (EV677_0982, A0A4R6GHW4)
  O-phospho-L-serine + 2-oxoglutarate = 3-phosphooxypyruvate + L-glutamate [RHEA:14329]
  4-(phosphooxy)-L-threonine + 2-oxoglutarate = (R)-3-hydroxy-2-oxo-4-phosphooxybutanoate + L-glutamate [RHEA:16573]
Step 3 of 3: phosphoserine phosphatase (EC 3.1.3.3). Genes: EV677_1436 (A0A4R6GKX1)
  O-phospho-D-serine + H2O = D-serine + phosphate [RHEA:24873]
  O-phospho-L-serine + H2O = L-serine + phosphate [RHEA:21208]
